Protein homeostasis > proteolysis > metallopeptidase activities > M48 families
Dioscorea dumetorum, MapMan bin assignment (PLAZA 5.0)

Identifier: 19.4.5.5
Parent bin: Protein homeostasis > proteolysis > metallopeptidase activities
Child terms with annotated genes: Protein homeostasis > proteolysis > metallopeptidase activities > M48 families > zinc metalloprotease (PGM48) (1); Protein homeostasis > proteolysis > metallopeptidase activities > M48 families > zinc metalloprotease (STE24) (1); Protein homeostasis > proteolysis > metallopeptidase activities > M48 families > zinc metalloprotease (OMA1) (1)

Protein homeostasis > proteolysis > metallopeptidase activities > M48 families > zinc metalloprotease (PGM48) (1):
- DDU738G0043

Protein homeostasis > proteolysis > metallopeptidase activities > M48 families > zinc metalloprotease (STE24) (1):
- DDU273G0300

Protein homeostasis > proteolysis > metallopeptidase activities > M48 families > zinc metalloprotease (OMA1) (1):
DDU550G0651
